Pathway: Terpenoid backbone biosynthesis - Metallosphaera javensis
KEGG pathway mjn00900
Organism: Metallosphaera javensis (Prokaryotes > Archaea > Thermoproteota > Metallosphaera)
Derived from the reference map by orthology, which does not show that the pathway is active here.
Class: Metabolism > Metabolism of terpenoids and polyketides

[C5 isoprenoid biosynthesis, mevalonate pathway (module M00095, complete in this genome)]
Step 1: Acetyl-CoA <=> Acetoacetyl-CoA. 2 Acetyl-CoA <=> CoA + Acetoacetyl-CoA (R00238, EC 2.3.1.9). Catalysed by acetyl-CoA C-acetyltransferase: MjAS7_0890, MjAS7_0891, MjAS7_1066, MjAS7_1082, MjAS7_1422, MjAS7_2762.
Step 2: Acetoacetyl-CoA + Acetyl-CoA => (S)-3-Hydroxy-3-methylglutaryl-CoA. (S)-3-Hydroxy-3-methylglutaryl-CoA + CoA <=> Acetyl-CoA + H2O + Acetoacetyl-CoA (R01978, EC 2.3.3.10). Catalysed by hydroxymethylglutaryl-CoA synthase: MjAS7_2761.
Step 3: (S)-3-Hydroxy-3-methylglutaryl-CoA => (R)-Mevalonate. (R)-Mevalonate + CoA + 2 NADP+ <=> (S)-3-Hydroxy-3-methylglutaryl-CoA + 2 NADPH + 2 H+ (R02082, EC 1.1.1.34). Catalysed by hydroxymethylglutaryl-CoA reductase (NADPH): MjAS7_2764.
Step 4: (R)-Mevalonate => (R)-5-Phosphomevalonate. ATP + (R)-Mevalonate <=> ADP + (R)-5-Phosphomevalonate (R02245, EC 2.7.1.36). Catalysed by mevalonate kinase: MjAS7_2711.
Step 5: (R)-5-Phosphomevalonate => (R)-5-Diphosphomevalonate. ATP + (R)-5-Phosphomevalonate <=> ADP + (R)-5-Diphosphomevalonate (R03245, EC 2.7.4.2). Catalysed by phosphomevalonate kinase: MjAS7_2673.
Step 6: (R)-5-Diphosphomevalonate => Isopentenyl diphosphate. ATP + (R)-5-Diphosphomevalonate <=> ADP + Orthophosphate + Isopentenyl diphosphate + CO2 (R01121, EC 4.1.1.33). Catalysed by diphosphomevalonate decarboxylase: MjAS7_2674.
Step 7: Isopentenyl diphosphate <=> Dimethylallyl diphosphate (R01123, EC 5.3.3.2). Catalysed by isopentenyl-diphosphate Delta-isomerase: MjAS7_0447.

[C10-C20 isoprenoid biosynthesis, bacteria (module M00364, complete in this genome)]
Step 1: Dimethylallyl diphosphate + Isopentenyl diphosphate => Geranyl diphosphate. Dimethylallyl diphosphate + Isopentenyl diphosphate <=> Diphosphate + Geranyl diphosphate (R01658, EC 2.5.1.1). Catalysed by geranylgeranyl diphosphate synthase, type I: MjAS7_0446.
Step 2: Geranyl diphosphate + Isopentenyl diphosphate => trans,trans-Farnesyl diphosphate. Geranyl diphosphate + Isopentenyl diphosphate <=> Diphosphate + trans,trans-Farnesyl diphosphate (R02003, EC 2.5.1.10). Catalysed by geranylgeranyl diphosphate synthase, type I: MjAS7_0446.
Step 3: trans,trans-Farnesyl diphosphate + Isopentenyl diphosphate => Geranylgeranyl diphosphate. trans,trans-Farnesyl diphosphate + Isopentenyl diphosphate <=> Diphosphate + Geranylgeranyl diphosphate (R02061, EC 2.5.1.29). Catalysed by geranylgeranyl diphosphate synthase, type I: MjAS7_0446.

[C5 isoprenoid biosynthesis, mevalonate pathway, archaea (module M00849, partly present)]
Step 1: Acetyl-CoA <=> Acetoacetyl-CoA. Reaction R00238 (MjAS7_0890, MjAS7_0891, MjAS7_1066, MjAS7_1082, MjAS7_1422, MjAS7_2762), as in step 1 of module M00095.
Step 2: Acetoacetyl-CoA + Acetyl-CoA => (S)-3-Hydroxy-3-methylglutaryl-CoA. Reaction R01978 (MjAS7_2761), as in step 2 of module M00095.
Step 3: (S)-3-Hydroxy-3-methylglutaryl-CoA => (R)-Mevalonate. Reaction R02082 (MjAS7_2764), as in step 3 of module M00095.
Step 4: (R)-Mevalonate => (R)-5-Phosphomevalonate. Reaction R02245 (MjAS7_2711), as in step 4 of module M00095.
Step 5: (R)-5-Phosphomevalonate => trans-Anhydromevalonate 5-phosphate. Reaction R12894. No gene is listed for this step.
Step 6: trans-Anhydromevalonate 5-phosphate => Isopentenyl phosphate. trans-Anhydromevalonate 5-phosphate <=> Isopentenyl phosphate + CO2 (R12895, EC 4.1.1.126). Catalysed by flavin prenyltransferase: MjAS7_0512.
Step 7: From the product of step 3: (R)-Mevalonate => (R)-Mevalonate 3-phosphate. Reaction R10779. No gene is listed for this step.
Step 8: (R)-Mevalonate 3-phosphate => (R)-Mevalonate 3,5-bisphosphate. Reaction R10780. No gene is listed for this step.
Step 9: (R)-Mevalonate 3,5-bisphosphate => Isopentenyl phosphate. Reaction R10781. No gene is listed for this step.
Step 10: Isopentenyl phosphate => Isopentenyl diphosphate. ATP + Isopentenyl phosphate <=> ADP + Isopentenyl diphosphate (R10093, EC 2.7.4.26). Catalysed by isopentenyl phosphate kinase: MjAS7_0448.
Step 11: Isopentenyl diphosphate <=> Dimethylallyl diphosphate. Reaction R01123 (MjAS7_0447), as in step 7 of module M00095.

[Further reactions]
* Geranylgeranyl diphosphate => all-trans-Hexaprenyl diphosphate. Geranylgeranyl diphosphate + 2 Isopentenyl diphosphate <=> all-trans-Hexaprenyl diphosphate + 2 Diphosphate (R09246, EC 2.5.1.82). Catalysed by hexaprenyl diphosphate synthase: MjAS7_1457.
* Geranylgeranyl diphosphate => tritrans,heptacis-Undecaprenyl diphosphate. Geranylgeranyl diphosphate + 7 Isopentenyl diphosphate <=> 7 Diphosphate + tritrans,heptacis-Undecaprenyl diphosphate (R09730, EC 2.5.1.89). Catalysed by tritrans,polycis-undecaprenyl-diphosphate synthase [geranylgeranyl-diphosphate specific]: MjAS7_0754.

[Modules complete in this genome]
* C10-C20 isoprenoid biosynthesis, bacteria (M00364)
* C10-C20 isoprenoid biosynthesis, archaea (M00365)
* C5 isoprenoid biosynthesis, mevalonate pathway (M00095)
